Hexose metabolism in Roseiconus nitratireducens

Class: Carbohydrate metabolism. Proteins placed by automatic annotation (unreviewed entries).

Member: aldose 1-epimerase (EC 5.1.3.3). Genes: FYK55_23010 (A0A5M6CXF4), FYK55_12955 (A0A5M6D727)
  alpha-D-glucose = beta-D-glucose [RHEA:10264]
